chlorogenic acid biosynthesis I

Organism: Oryza punctata
Source: OpunctataCyc enzyme list, placed on PMN pathways by enzyme name (computationally predicted pathway/genome database)

Identifier: PWY-6039
Pathway class: Cinnamate Biosynthesis
Linked pathways: (E)-4-coumaroyl-CoA -> phenylpropanoid biosynthesis, initial reactions
Evidence in the reference record: computational

Summary (from the reference record of this pathway):
Chlorogenic acids (CGAs) are a group of soluble phenolic compounds that are produced by a variety of plants, including Coffea canephora (robusta coffee). CGAs include esters formed between certain hydroxycinnamic acids and quinate or its derivative shikimate. The most common CGA compound is 5-caffeoylquinate (5-CQA) [PMID 17333503]. Other main groups of CGAs identified in green coffee beans include other CQA isomers, as well as dicaffeoylquinic and feruloylquinic acid isomers [PMID 12861362]. CGAs fulfil various physiological roles in plants. For example, they are known to be involved in the protection of plants from abiotic stresses such as UV damage and in increased resistance to bacterial infections [PMID 15107863]. Biosynthesis of 5-CQA can be catalyzed by the cytochrome P450 enzyme, CYP98A36. However, that enzyme can only hydroxylate the chlorogenic acid precursor 4-coumaroyl quinate. Another enzyme, CYP98A35, is able to metabolize both 4-coumaroyl quinate and 4-coumaroylshikimate with the same efficiency. CGA biosynthesis and accumulation occurred mainly in the shoot tip and in the phloem of the vascular bundles. The biosynthetic activity of chlorogenic acids was clearly reduced in ripening and ripe seeds, especially in Coffea canephora [PMID 18069248]. An alternate pathway for CGA biosynthesis is described in chlorogenic acid biosynthesis II.

Reaction steps:
1. L-quinate + (E)-4-coumaroyl-CoA => trans-5-O-(4-coumaroyl)-D-quinate + coenzyme A (EC 2.3.1.133; RXN-2601)
   no enzyme is linked to this step in the database
2. shikimate + (E)-4-coumaroyl-CoA => 4-coumaroylshikimate + coenzyme A (EC 2.3.1.133; 2.3.1.133-RXN)
   enzyme: shikimate O-hydroxycinnamoyltransferase, encoded by OPUNC08G21720, OPUNC02G21690, OPUNC11G04840, OPUNC02G23970, OPUNC04G15420, OPUNC04G21110, OPUNC06G05340, OPUNC06G05350, OPUNC07G02730, OPUNC08G00850, OPUNC08G00860
3. 4-coumaroylshikimate + NADPH + dioxygen + H+ => 5-O-caffeoylshikimate + NADP+ + H2O (EC 1.14.13.36; RXN-2581)
   enzyme: p-coumaroyl ester 3'-hydroxylase, encoded by OPUNC10G04470, OPUNC05G19020
4. 5-O-caffeoylshikimate + coenzyme A => (E)-caffeoyl-CoA + shikimate (EC 2.3.1; RXN-2621)
   enzyme: caffeoyl-CoA:shikimate O-(hydroxycinnamoyl)transferase, encoded by OPUNC01G36500, OPUNC11G07840, OPUNC05G16290, OPUNC06G00110
5. H+ + trans-5-O-(4-coumaroyl)-D-quinate + dioxygen + NADPH => chlorogenate + H2O + NADP+ (EC 1.14.13.36; 1.14.13.36-RXN)
   enzyme: trans-5-O-(4-coumaroyl)-D-quinate,NADPH:oxygen oxidoreductase (3-hydroxylating), encoded by OPUNC10G04470, OPUNC11G11550, OPUNC05G19020
   follows step 1
6. chlorogenate + coenzyme A <=> (E)-caffeoyl-CoA + L-quinate (EC 2.3.1; RXN-2622)
   no enzyme is linked to this step in the database
7. S-adenosyl-L-methionine + (E)-caffeoyl-CoA => H+ + feruloyl-CoA + S-adenosyl-L-homocysteine (EC 2.1.1.104; CAFFEOYL-COA-O-METHYLTRANSFERASE-RXN)
   enzyme: caffeoyl-CoA O-methyltransferase, encoded by OPUNC08G17350, OPUNC09G12670, OPUNC06G04190, OPUNC08G02980
   follows step 4

Genes (22): OPUNC08G21720, OPUNC02G21690, OPUNC11G04840, OPUNC02G23970, OPUNC04G15420, OPUNC04G21110, OPUNC06G05340, OPUNC06G05350, OPUNC07G02730, OPUNC08G00850, OPUNC08G00860, OPUNC10G04470, OPUNC05G19020, OPUNC01G36500, OPUNC11G07840, OPUNC05G16290, OPUNC06G00110, OPUNC11G11550, OPUNC08G17350, OPUNC09G12670, OPUNC06G04190, OPUNC08G02980
